FoF1-type ATP synthase in Sinomonas atrocyanea KCTC 3377

Genome GCF_001577305.1 (Actinomycetota); 9 of 12 orthologous groups present.

- AtpA, FoF1-type ATP synthase, alpha subunit (COG0056; EC 7.1.2.2): SA2016_RS12600 (WP_066498553.1, 545 aa)
  ATP + H2O + 4 H(+)(in) = ADP + phosphate + 5 H(+)(out)
- AtpD, FoF1-type ATP synthase, beta subunit (COG0055; EC 7.1.2.2): SA2016_RS12590 (WP_066498546.1, 483 aa)
  ATP + H2O + 4 H(+)(in) = ADP + phosphate + 5 H(+)(out)
- AtpG, FoF1-type ATP synthase, gamma subunit (COG0224; EC 7.1.2.2): SA2016_RS12595 (WP_066498548.1, 296 aa)
  ATP + H2O + 4 H(+)(in) = ADP + phosphate + 5 H(+)(out)
- AtpH, FoF1-type ATP synthase, delta subunit (COG0712; EC 7.1.2.2): SA2016_RS12605 (WP_066498560.1, 277 aa)
  ATP + H2O + 4 H(+)(in) = ADP + phosphate + 5 H(+)(out)
- AtpC, FoF1-type ATP synthase, epsilon subunit (COG0355; EC 7.1.2.2): SA2016_RS12585 (WP_066498545.1, 93 aa)
  ATP + H2O + 4 H(+)(in) = ADP + phosphate + 5 H(+)(out)
- AtpB, FoF1-type ATP synthase, membrane subunit a (COG0356; EC 7.1.2.2): SA2016_RS12620 (WP_066498577.1, 266 aa)
  ATP + H2O + 4 H(+)(in) = ADP + phosphate + 5 H(+)(out)
- AtpF, FoF1-type ATP synthase, membrane subunit b or b' (COG0711; EC 7.1.2.2): SA2016_RS12610 (WP_066498562.1, 183 aa)
  ATP + H2O + 4 H(+)(in) = ADP + phosphate + 5 H(+)(out)
- AtpE, FoF1-type ATP synthase, membrane subunit c/Archaeal/vacuolar-type H+-ATPase, subunit K (COG0636; EC 7.1.2.2): SA2016_RS12615 (WP_066498570.1, 67 aa)
  ATP + H2O + 4 H(+)(in) = ADP + phosphate + 5 H(+)(out)
- AtpZ, FoF1-type ATP synthase AtpZ/Atp1/AtpQ subunit, putative Ca2+/Mg2+ transporter (COG5336; EC 7.1.2.2): SA2016_RS12625 (WP_066498580.1, 96 aa)
  ATP + H2O + 4 H(+)(in) = ADP + phosphate + 5 H(+)(out)
Not found in this genome: AtpI (COG3312), Atp1 (COG5756), AtpR (COG5757)
